Organism: Bacillus smithii 7_3_47FAA. Proteins placed by automatic annotation (unreviewed entries).

Sub-pathway: L-glutamate from L-proline
Step 1 of 2: proline dehydrogenase (EC 1.5.5.2). Genes: HMPREF1015_01109 (G9QH50)
  L-proline + a quinone = (S)-1-pyrroline-5-carboxylate + a quinol + H(+) [RHEA:23784]

Pathway: L-proline degradation into L-glutamate (amino-acid degradation) in Bacillus smithii 7_3_47FAA.
